# Cyanoamino acid metabolism - Amycolatopsis orientalis
KEGG pathway aori00460
Organism: Amycolatopsis orientalis (Prokaryotes > Bacteria > Actinomycetota > Amycolatopsis)
Projected from a reference pathway through KEGG orthologs, so not all of it need apply to this organism.
Class: Metabolism > Metabolism of other amino acids

## Reactions
- alpha-Aminopropiononitrile => Alanine. alpha-Aminopropiononitrile + 2 H2O <=> Alanine + Ammonia (R03542, EC 3.5.5.1). Catalysed by nitrilase: SD37_26430.
- gamma-Amino-gamma-cyanobutanoate => Glutamate. gamma-Amino-gamma-cyanobutanoate + 2 H2O <=> Glutamate + Ammonia (R01887, EC 3.5.5.1). Catalysed by nitrilase: SD37_26430.
- L-Asparagine => L-Aspartate. L-Asparagine + H2O <=> L-Aspartate + Ammonia (R00485, EC 3.5.1.1). Catalysed by L-asparaginase: SD37_30085.
- 3-Cyano-L-alanine => gamma-Glutamyl-beta-cyanoalanine. 3-Cyano-L-alanine + L-Glutamate <=> gamma-Glutamyl-beta-cyanoalanine + H2O (R03970, EC 2.3.2.2). Catalysed by gamma-glutamyltranspeptidase / glutathione hydrolase: SD37_41295, SD37_14790.
- 3-Aminopropiononitrile => gamma-Glutamyl-beta-aminopropiononitrile. 3-Aminopropiononitrile + L-Glutamate <=> gamma-Glutamyl-beta-aminopropiononitrile + H2O (R03971, EC 2.3.2.2). Catalysed by gamma-glutamyltranspeptidase / glutathione hydrolase: SD37_41295, SD37_14790.
- Dhurrin => (S)-4-Hydroxymandelonitrile. Dhurrin + H2O <=> (S)-4-Hydroxymandelonitrile + beta-D-Glucose (R10035, EC 3.2.1.21). Catalysed by beta-glucosidase: SD37_23490, SD37_23495, SD37_24025, SD37_36580; beta-glucosidase: SD37_21695, SD37_22115, SD37_25915, SD37_41415, SD37_10030, SD37_17890.
- Glycine <=> L-Serine. 5,10-Methylenetetrahydrofolate + Glycine + H2O <=> Tetrahydrofolate + L-Serine (R00945, EC 2.1.2.1). Catalysed by glycine hydroxymethyltransferase: SD37_29690, glyA (SD37_02865).
- Prunasin => Mandelonitrile. Prunasin + H2O <=> Mandelonitrile + D-Glucose (R02558, EC 3.2.1.21). Catalysed by beta-glucosidase: SD37_23490, SD37_23495, SD37_24025, SD37_36580; beta-glucosidase: SD37_21695, SD37_22115, SD37_25915, SD37_41415, SD37_10030, SD37_17890.
- Amygdalin => Prunasin. Prunasin + D-Glucose <=> Amygdalin + H2O (R02985, EC 3.2.1.21). Catalysed by beta-glucosidase: SD37_23490, SD37_23495, SD37_24025, SD37_36580; beta-glucosidase: SD37_21695, SD37_22115, SD37_25915, SD37_41415, SD37_10030, SD37_17890.
- Lotaustralin => (2R)-2-Hydroxy-2-methylbutanenitrile. Lotaustralin + H2O <=> (2R)-2-Hydroxy-2-methylbutanenitrile + beta-D-Glucose (R10039, EC 3.2.1.21). Catalysed by beta-glucosidase: SD37_23490, SD37_23495, SD37_24025, SD37_36580; beta-glucosidase: SD37_21695, SD37_22115, SD37_25915, SD37_41415, SD37_10030, SD37_17890.
- Linamarin => Acetone cyanohydrin. Linamarin + H2O <=> Acetone cyanohydrin + beta-D-Glucose (R10040, EC 3.2.1.21). Catalysed by beta-glucosidase: SD37_23490, SD37_23495, SD37_24025, SD37_36580; beta-glucosidase: SD37_21695, SD37_22115, SD37_25915, SD37_41415, SD37_10030, SD37_17890.
